Phytohormone action > ethylene > perception and signal transduction > EIN2-stabilizing factor (MHZ3)
Selaginella moellendorffii, MapMan bin assignment (PLAZA 5.0)

Identifier: 11.5.2.7
Parent bin: Phytohormone action > ethylene > perception and signal transduction

Genes assigned to this bin (1):
- SMO361G0791
